Pathway: Pyruvate metabolism - Anas platyrhynchos (mallard)
KEGG pathway apla00620
Organism: Anas platyrhynchos (mallard) (Eukaryotes > Animals > Birds > Anseriformes)
The steps and any description are KEGG's general ones. This genome's genes are matched to them by orthology.
Class: Metabolism > Carbohydrate metabolism

## Pyruvate oxidation, pyruvate => acetyl-CoA (module M00307, complete in this genome)
1. Pyruvate + Thiamin diphosphate => 2-(alpha-Hydroxyethyl)thiamine diphosphate. Pyruvate + Thiamin diphosphate <=> 2-(alpha-Hydroxyethyl)thiamine diphosphate + CO2 (R00014, EC 1.2.4.1). Catalysed by pyruvate dehydrogenase E1 component subunit alpha: PDHA1 (101791708); pyruvate dehydrogenase E1 component subunit beta: PDHB (101789682).
2. 2-(alpha-Hydroxyethyl)thiamine diphosphate + Enzyme N6-(lipoyl)lysine <=> [Dihydrolipoyllysine-residue acetyltransferase] S-acetyldihydrolipoyllysine + Thiamin diphosphate (R03270, EC 1.2.4.1). Catalysed by pyruvate dehydrogenase E1 component subunit alpha: PDHA1; pyruvate dehydrogenase E1 component subunit beta: PDHB.
3. [Dihydrolipoyllysine-residue acetyltransferase] S-acetyldihydrolipoyllysine <=> Acetyl-CoA + Enzyme N6-(dihydrolipoyl)lysine. Acetyl-CoA + Enzyme N6-(dihydrolipoyl)lysine <=> CoA + [Dihydrolipoyllysine-residue acetyltransferase] S-acetyldihydrolipoyllysine (R02569, EC 2.3.1.12). Catalysed by pyruvate dehydrogenase E2 component (dihydrolipoyllysine-residue acetyltransferase): DLAT (110354653).
- Alternative to steps 1-3: Pyruvate => Acetyl-CoA. Pyruvate + CoA + NAD+ <=> Acetyl-CoA + CO2 + NADH + H+ (R00209, EC 1.2.1.104). Catalysed by pyruvate dehydrogenase E1 component subunit alpha: PDHA1; pyruvate dehydrogenase E1 component subunit beta: PDHB; dihydrolipoyl dehydrogenase: DLD (101801299), DLD (119716295); pyruvate dehydrogenase E2 component (dihydrolipoyllysine-residue acetyltransferase): DLAT.
4. Enzyme N6-(dihydrolipoyl)lysine <=> Enzyme N6-(lipoyl)lysine. Enzyme N6-(dihydrolipoyl)lysine + NAD+ <=> Enzyme N6-(lipoyl)lysine + NADH + H+ (R07618, EC 1.8.1.4). Catalysed by dihydrolipoyl dehydrogenase: DLD.

## Further reactions
- (S)-Malate <=> Pyruvate + CO2. (S)-Malate + NADP+ <=> Pyruvate + CO2 + NADPH + H+ (R00216, EC 1.1.1.40). Catalysed by malate dehydrogenase (oxaloacetate-decarboxylating)(NADP+): ME3 (101789745), ME1 (101803853).
- Oxaloacetate <=> (S)-Malate. (S)-Malate + NAD+ <=> Oxaloacetate + NADH + H+ (R00342, EC 1.1.1.37). Catalysed by malate dehydrogenase: MDH1 (101794999); malate dehydrogenase: MDH2 (101804610).
- Phosphoenolpyruvate => Pyruvate. ATP + Pyruvate <=> ADP + Phosphoenolpyruvate (R00200, EC 2.7.1.40). Catalysed by pyruvate kinase: PKM (101790726).
- Acetyl phosphate => Acetate. Acetyl phosphate + H2O <=> Acetate + Orthophosphate (R00317, EC 3.6.1.7). Catalysed by acylphosphatase: ACYP2 (101797903), ACYP1 (106015225).
- Acetyl-CoA => Acetate. Acetyl-CoA + H2O <=> CoA + Acetate (R00227, EC 3.1.2.1). Catalysed by acetyl-CoA hydrolase: ACOT12 (101791825).
- Acetate <=> Acetyl adenylate. ATP + Acetate <=> Diphosphate + Acetyl adenylate (R00316, EC 6.2.1.1). Catalysed by acetyl-CoA synthetase: ACSS1 (101798249), ACSS2 (101803542).
- Acetyl adenylate <=> Acetyl-CoA. Acetyl adenylate + CoA <=> AMP + Acetyl-CoA (R00236, EC 6.2.1.1). Catalysed by acetyl-CoA synthetase: ACSS1, ACSS2.
- Acetyl-CoA => Acetoacetyl-CoA. 2 Acetyl-CoA <=> CoA + Acetoacetyl-CoA (R00238, EC 2.3.1.9). Catalysed by acetyl-CoA C-acetyltransferase: ACAT1 (101789922), ACAT2 (101793009).
- (S)-Malate <=> Pyruvate. (S)-Malate + NAD+ <=> Pyruvate + CO2 + NADH + H+ (R00214, EC 1.1.1.38). Catalysed by malate dehydrogenase (oxaloacetate-decarboxylating): ME2 (101805464).
- Acetyl-CoA => Malonyl-CoA. ATP + Acetyl-CoA + HCO3- <=> ADP + Orthophosphate + Malonyl-CoA (R00742, EC 6.4.1.2). Catalysed by acetyl-CoA carboxylase / biotin carboxylase 2: ACACB (119718533); acetyl-CoA carboxylase / biotin carboxylase 1: ACACA (101789891).
- (R)-Lactate => Pyruvate. (R)-Lactate + 2 Ferricytochrome c <=> Pyruvate + 2 Ferrocytochrome c + 2 H+ (R00197, EC 1.1.2.4). Catalysed by D-lactate dehydrogenase (cytochrome): LDHD (113844866).
- Phosphoenolpyruvate => Pyruvate. Nucleoside triphosphate + Pyruvate <=> NDP + Phosphoenolpyruvate (R02320, EC 2.7.1.40). Catalysed by pyruvate kinase: PKM.
- Oxaloacetate <=> Phosphoenolpyruvate. GTP + Oxaloacetate <=> GDP + Phosphoenolpyruvate + CO2 (R00431, EC 4.1.1.32). Catalysed by phosphoenolpyruvate carboxykinase (GTP): PCK1 (101793637).
- Oxaloacetate <=> Phosphoenolpyruvate. ITP + Oxaloacetate <=> IDP + Phosphoenolpyruvate + CO2 (R00726, EC 4.1.1.32). Catalysed by phosphoenolpyruvate carboxykinase (GTP): PCK1.
- (S)-Malate <=> Fumarate. (S)-Malate <=> Fumarate + H2O (R01082, EC 4.2.1.2). Catalysed by fumarate hydratase, class II: FH (101789492).
- (S)-Lactate <=> Pyruvate. (S)-Lactate + NAD+ <=> Pyruvate + NADH + H+ (R00703, EC 1.1.1.27). Catalysed by L-lactate dehydrogenase: 101799210, LDHB (101801152).
- Ethanol <=> Acetaldehyde. Ethanol + NADP+ <=> Acetaldehyde + NADPH + H+ (R00746, EC 1.1.1.2). Catalysed by alcohol dehydrogenase (NADP+): AKR1A1 (101804381).
- Acetaldehyde <=> Acetate. Acetaldehyde + NAD+ + H2O <=> Acetate + NADH + H+ (R00710, EC 1.2.1.3). Catalysed by aldehyde dehydrogenase (NAD+): 101792386, 113839578, 113839590, 119713271, ALDH2 (119718518); aldehyde dehydrogenase family 9 member A1: ALDH9A1 (101799816); aldehyde dehydrogenase family 7 member A1: ALDH7A1 (101793275).
- Ethanol <=> Acetaldehyde. Ethanol + NAD+ <=> Acetaldehyde + NADH + H+ (R00754, EC 1.1.1.1). Catalysed by S-(hydroxymethyl)glutathione dehydrogenase / alcohol dehydrogenase: 101793960; alcohol dehydrogenase 1/7: ADH1C (101804666), 119716840, 119716888.
- (R)-S-Lactoylglutathione => (R)-Lactate. (R)-S-Lactoylglutathione + H2O <=> Glutathione + (R)-Lactate (R01736, EC 3.1.2.6). Catalysed by hydroxyacylglutathione hydrolase: HAGH (101795084).
- (R)-Lactaldehyde <=> Methylglyoxal. (R)-Lactaldehyde + NAD+ <=> Methylglyoxal + NADH + H+ (R02527, EC 1.1.1.79). Catalysed by glyoxylate/hydroxypyruvate reductase: GRHPR (101789544).
- (R)-S-Lactoylglutathione <=> Methylglyoxal. (R)-S-Lactoylglutathione <=> Glutathione + Methylglyoxal (R02530, EC 4.4.1.5). Catalysed by lactoylglutathione lyase: GLO1 (101793225).

## Compounds on the reference map, across all species
Pyruvate; Acetyl-CoA; Acetate; Oxaloacetate; Succinate; Formate; Thiamin diphosphate; Phosphoenolpyruvate; Malonyl-CoA; Acetaldehyde; Fumarate; (S)-Malate; (S)-Lactate; Acetyl phosphate; (R)-Lactate; Acetoacetyl-CoA; (S)-Lactaldehyde; Ethanol; Methylglyoxal; (R)-Lactaldehyde; (R)-2-Hydroxybutane-1,2,4-tricarboxylate; (R)-2-Ethylmalate; alpha-Isopropylmalate; Acetylenedicarboxylate; (R)-S-Lactoylglutathione; 2-Hydroxyethylenedicarboxylate; 2-(alpha-Hydroxyethyl)thiamine diphosphate; Acetyl adenylate; 2-Propylmalate; Enzyme N6-(lipoyl)lysine; Enzyme N6-(dihydrolipoyl)lysine; [Dihydrolipoyllysine-residue acetyltransferase] S-acetyldihydrolipoyllysine

## Modules complete in this genome
- Pyruvate oxidation, pyruvate => acetyl-CoA (M00307)

## Related pathways
- Glycolysis / Gluconeogenesis; Citrate cycle (TCA cycle); Fatty acid biosynthesis; Alanine, aspartate and glutamate metabolism; Glycine, serine and threonine metabolism; Valine, leucine and isoleucine biosynthesis; Glyoxylate and dicarboxylate metabolism; Propanoate metabolism; Butanoate metabolism; Nicotinate and nicotinamide metabolism
